MapMan bin: signalling > receptor kinases > leucine rich repeat VII;signalling > receptor kinases > leucine rich repeat XII;signalling > receptor kinases > leucine rich repeat XI;signalling > receptor kinases > leucine rich repeat X
Species: Chlamydomonas reinhardtii
Database: MapMan bin assignment (MapMan 3, JGI v5.5)
Parent bin: signalling > receptor kinases > leucine rich repeat VII;signalling > receptor kinases > leucine rich repeat XII;signalling > receptor kinases > leucine rich repeat XI;signalling > receptor kinases

Genes assigned to this bin (1):
- CHLRE_17g741150v5 (uncharacterized protein)
